# Glycerophospholipid metabolism - Neoasaia chiangmaiensis
KEGG pathway nch00564
Organism: Neoasaia chiangmaiensis (Prokaryotes > Bacteria > Alphaproteobacteria > Neoasaia)
Projected from a reference pathway through KEGG orthologs, so not all of it need apply to this organism.
Class: Metabolism > Lipid metabolism

Phosphatidylcholine (PC) biosynthesis, PE => PC (module M00091, complete in this genome):
Step 1: Phosphatidylethanolamine => Phosphatidyl-N-methylethanolamine. S-Adenosyl-L-methionine + Phosphatidylethanolamine <=> S-Adenosyl-L-homocysteine + Phosphatidyl-N-methylethanolamine (R02056, EC 2.1.1.17). Catalysed by phosphatidylethanolamine/phosphatidyl-N-methylethanolamine N-methyltransferase: A0U93_03900.
Step 2: Phosphatidyl-N-methylethanolamine => Phosphatidyl-N-dimethylethanolamine. S-Adenosyl-L-methionine + Phosphatidyl-N-methylethanolamine <=> S-Adenosyl-L-homocysteine + Phosphatidyl-N-dimethylethanolamine (R03424, EC 2.1.1.71). Catalysed by phosphatidylethanolamine/phosphatidyl-N-methylethanolamine N-methyltransferase: A0U93_03900.
Step 3: Phosphatidyl-N-dimethylethanolamine => Phosphatidylcholine. S-Adenosyl-L-methionine + Phosphatidyl-N-dimethylethanolamine <=> S-Adenosyl-L-homocysteine + Phosphatidylcholine (R01320, EC 2.1.1.71). Catalysed by phosphatidylethanolamine/phosphatidyl-N-methylethanolamine N-methyltransferase: A0U93_03900.

Phosphatidylethanolamine (PE) biosynthesis, PA => PS => PE (module M00093, complete in this genome):
Step 1: Phosphatidate => CDP-diacylglycerol. CTP + Phosphatidate <=> Diphosphate + CDP-diacylglycerol (R01799, EC 2.7.7.41). Catalysed by phosphatidate cytidylyltransferase: A0U93_10825.
Step 2: CDP-diacylglycerol => Phosphatidylserine. CDP-diacylglycerol + L-Serine <=> CMP + Phosphatidylserine (R01800, EC 2.7.8.8). Catalysed by CDP-diacylglycerol---serine O-phosphatidyltransferase: A0U93_03755.
Step 3: Phosphatidylserine => Phosphatidylethanolamine. Phosphatidylserine <=> Phosphatidylethanolamine + CO2 (R02055, EC 4.1.1.65). Catalysed by phosphatidylserine decarboxylase: A0U93_03750.

Further reactions:
1,2-Diacyl-sn-glycerol => Phosphatidate. ATP + 1,2-Diacyl-sn-glycerol <=> ADP + Phosphatidate (R02240, EC 2.7.1.107). Catalysed by diacylglycerol kinase (ATP): A0U93_08975.
Phosphatidylcholine => Choline phosphate + 1,2-Diacyl-sn-glycerol. Phosphatidylcholine + H2O <=> 1,2-Diacyl-sn-glycerol + Choline phosphate (R01312, EC 3.1.4.3). Catalysed by phospholipase C: A0U93_01290, A0U93_12495.
sn-Glycero-3-phosphocholine => sn-Glycerol 3-phosphate + Choline. sn-Glycero-3-phosphocholine + H2O <=> Choline + sn-Glycerol 3-phosphate (R01030, EC 3.1.4.46). Catalysed by glycerophosphoryl diester phosphodiesterase: A0U93_06645.
sn-Glycerol 3-phosphate <=> Glycerone phosphate. sn-Glycerol 3-phosphate + NAD+ <=> Glycerone phosphate + NADH + H+ (R00842, EC 1.1.1.94). Catalysed by glycerol-3-phosphate dehydrogenase (NAD(P)+): A0U93_03515.
1-Acyl-sn-glycerol 3-phosphate => Phosphatidate. Phosphatidate + CoA <=> 1-Acyl-sn-glycerol 3-phosphate + Acyl-CoA (R02241, EC 2.3.1.51). Catalysed by 1-acyl-sn-glycerol-3-phosphate acyltransferase: A0U93_03715.
sn-Glycerol 3-phosphate <=> Glycerone phosphate. sn-Glycerol 3-phosphate + NADP+ <=> Glycerone phosphate + NADPH + H+ (R00844, EC 1.1.1.94). Catalysed by glycerol-3-phosphate dehydrogenase (NAD(P)+): A0U93_03515.
sn-Glycerol 3-phosphate <=> Glycerone phosphate. sn-Glycerol 3-phosphate + FAD <=> Glycerone phosphate + FADH2 (R00848, EC 1.1.5.3). Catalysed by glycerol-3-phosphate dehydrogenase: A0U93_11105.
sn-Glycerol 3-phosphate => 1-Acyl-sn-glycerol 3-phosphate. Acyl phosphate + sn-Glycerol 3-phosphate <=> 1-Acyl-sn-glycerol 3-phosphate + Orthophosphate (R12241, EC 2.3.1.275). Catalysed by acyl phosphate:glycerol-3-phosphate acyltransferase: A0U93_01110.
Phosphatidylethanolamine => Ethanolamine phosphate + 1,2-Diacyl-sn-glycerol. Phosphatidylethanolamine + H2O <=> 1,2-Diacyl-sn-glycerol + Ethanolamine phosphate (R02052, EC 3.1.4.3). Catalysed by phospholipase C: A0U93_01290, A0U93_12495.
sn-Glycero-3-phosphoethanolamine => Ethanolamine + sn-Glycerol 3-phosphate. sn-Glycero-3-phosphoethanolamine + H2O <=> Ethanolamine + sn-Glycerol 3-phosphate (R01470, EC 3.1.4.46). Catalysed by glycerophosphoryl diester phosphodiesterase: A0U93_06645.
CDP-diacylglycerol => Phosphatidate. CDP-diacylglycerol + H2O <=> CMP + Phosphatidate (R01797, EC 3.6.1.26). Catalysed by CDP-diacylglycerol pyrophosphatase: A0U93_03225.
CDP-diacylglycerol => Phosphatidylglycerophosphate. CDP-diacylglycerol + sn-Glycerol 3-phosphate <=> CMP + Phosphatidylglycerophosphate (R01801, EC 2.7.8.5). Catalysed by CDP-diacylglycerol---glycerol-3-phosphate 3-phosphatidyltransferase: A0U93_04740.
Phosphatidylglycerol => 1,2-Diacyl-sn-glycerol + 1,2-Diacyl-sn-glycerol. Phosphatidylglycerol + H2O <=> 1,2-Diacyl-sn-glycerol + sn-Glycerol 3-phosphate (R02027, EC 3.1.4.3). Catalysed by phospholipase C: A0U93_01290, A0U93_12495.
Phosphatidylglycerol => Cardiolipin. 2 Phosphatidylglycerol <=> Cardiolipin + Glycerol (R07390, EC 2.7.8.-). Catalysed by cardiolipin synthase A/B: A0U93_03170, A0U93_09240.

Modules complete in this genome:
Phosphatidylcholine (PC) biosynthesis, PE => PC (M00091)
Phosphatidylethanolamine (PE) biosynthesis, PA => PS => PE (M00093)
